Protoheme biosynthesis in Nocardioides anomalus

Class: Porphyrin-containing compound metabolism. Proteins placed by automatic annotation (unreviewed entries).

Member: coproporphyrinogen III oxidase (coproporphyrin-forming) (EC 1.3.3.15). Genes: hemG (G5V58_01410, A0A6G6W8X8)
  coproporphyrinogen III + 3 O2 = coproporphyrin III + 3 H2O2 [RHEA:43436]
Member: coproporphyrin ferrochelatase (EC 4.99.1.9). Genes: cpfC (G5V58_08885, A0A6G6WKT9)
  Fe-coproporphyrin III + 2 H(+) = coproporphyrin III + Fe(2+) [RHEA:49572]
